N(7)-methylguanine-tRNA biosynthesis in Rhodothalassium salexigens DSM 2132

Class: tRNA modification. Proteins placed by automatic annotation (unreviewed entries).

Member: tRNA (guanine(46)-N(7))-methyltransferase (EC 2.1.1.33). Genes: trmB (EV659_10460, A0A4R2PID2)
  guanosine(46) in tRNA + S-adenosyl-L-methionine = N(7)-methylguanosine(46) in tRNA + S-adenosyl-L-homocysteine [RHEA:42708]
